Dimethylallyl diphosphate biosynthesis in Microbacterium pygmaeum

Class: Isoprenoid biosynthesis. Proteins placed by automatic annotation (unreviewed entries).

Sub-pathway: dimethylallyl diphosphate from (2E)-4-hydroxy-3-methylbutenyl diphosphate
Step 1 of 1: 4-hydroxy-3-methylbut-2-enyl diphosphate reductase (EC 1.17.7.4). Genes: ispH (SAMN04489810_1975, A0A1G7Z896)
  dimethylallyl diphosphate + 2 oxidized [2Fe-2S]-[ferredoxin] + H2O = (2E)-4-hydroxy-3-methylbut-2-enyl diphosphate + 2 reduced [2Fe-2S]-[ferredoxin] + 2 H(+) [RHEA:24825]
  isopentenyl diphosphate + 2 oxidized [2Fe-2S]-[ferredoxin] + H2O = (2E)-4-hydroxy-3-methylbut-2-enyl diphosphate + 2 reduced [2Fe-2S]-[ferredoxin] + 2 H(+) [RHEA:24488]

Sub-pathway: dimethylallyl diphosphate from isopentenyl diphosphate
Step 1 of 1: isopentenyl-diphosphate Delta-isomerase (EC 5.3.3.2). Genes: idi (SAMN04489810_2066, A0A1G7ZIP8)
  isopentenyl diphosphate = dimethylallyl diphosphate [RHEA:23284]
